Organism: Saccharopolyspora hirsuta. Proteins placed by automatic annotation (unreviewed entries).

Member: purine-nucleoside phosphorylase (EC 2.4.2.1). Genes: F1721_15440 (A0A5M7C000)
  a purine 2'-deoxy-D-ribonucleoside + phosphate = a purine nucleobase + 2-deoxy-alpha-D-ribose 1-phosphate [RHEA:36431]

Pathway: purine nucleoside salvage (purine metabolism) in Saccharopolyspora hirsuta.
